Peptidoglycan biosynthesis - Polynucleobacter tropicus
KEGG pathway ptrp00550
Organism: Polynucleobacter tropicus (Prokaryotes > Bacteria > Betaproteobacteria > Polynucleobacter)
Projected from a reference pathway through KEGG orthologs, so not all of it need apply to this organism.
Class: Metabolism > Glycan biosynthesis and metabolism

## Reactions
  UDP-N-acetyl-alpha-D-glucosamine => UDP-N-acetyl-3-(1-carboxyvinyl)-D-glucosamine. Phosphoenolpyruvate + UDP-N-acetyl-alpha-D-glucosamine <=> UDP-N-acetyl-3-(1-carboxyvinyl)-D-glucosamine + Orthophosphate (R00660, EC 2.5.1.7). Catalysed by UDP-N-acetylglucosamine 1-carboxyvinyltransferase: murA (DCO17_00565).
  UDP-N-acetyl-3-(1-carboxyvinyl)-D-glucosamine => UDP-N-acetylmuramate. UDP-N-acetylmuramate + NAD+ <=> UDP-N-acetyl-3-(1-carboxyvinyl)-D-glucosamine + NADH + H+ (R03191, EC 1.3.1.98). Catalysed by UDP-N-acetylmuramate dehydrogenase: DCO17_01505.
  UDP-N-acetylmuramate => UDP-N-acetylmuramoyl-L-alanine. ATP + UDP-N-acetylmuramate + L-Alanine <=> ADP + Orthophosphate + UDP-N-acetylmuramoyl-L-alanine (R03193, EC 6.3.2.8). Catalysed by UDP-N-acetylmuramate--alanine ligase: DCO17_00875.
  UDP-N-acetylmuramoyl-L-alanine => UDP-N-acetylmuramoyl-L-alanyl-D-glutamate. ATP + UDP-N-acetylmuramoyl-L-alanine + D-Glutamate <=> ADP + Orthophosphate + UDP-N-acetylmuramoyl-L-alanyl-D-glutamate (R02783, EC 6.3.2.9). Catalysed by UDP-N-acetylmuramoylalanine--D-glutamate ligase: DCO17_00860.
  UDP-N-acetylmuramoyl-L-alanyl-gamma-D-glutamyl-L-lysine + D-Alanyl-D-alanine => UDPMurNAc(oyl-L-Ala-D-gamma-Glu-L-Lys-D-Ala-D-Ala). ATP + UDP-N-acetylmuramoyl-L-alanyl-gamma-D-glutamyl-L-lysine + D-Alanyl-D-alanine <=> ADP + Orthophosphate + UDPMurNAc(oyl-L-Ala-D-gamma-Glu-L-Lys-D-Ala-D-Ala) (R04573, EC 6.3.2.10). Catalysed by UDP-N-acetylmuramoyl-tripeptide--D-alanyl-D-alanine ligase: DCO17_00850.
  UDPMurNAc(oyl-L-Ala-D-gamma-Glu-L-Lys-D-Ala-D-Ala) + di-trans,poly-cis-Undecaprenyl phosphate => MurAc(oyl-L-Ala-D-gamma-Glu-L-Lys-D-Ala-D-Ala)-diphospho-undecaprenol. UDPMurNAc(oyl-L-Ala-D-gamma-Glu-L-Lys-D-Ala-D-Ala) + di-trans,poly-cis-Undecaprenyl phosphate <=> UMP + MurAc(oyl-L-Ala-D-gamma-Glu-L-Lys-D-Ala-D-Ala)-diphospho-undecaprenol (R05629, EC 2.7.8.13). Catalysed by phospho-N-acetylmuramoyl-pentapeptide-transferase: DCO17_00855.
  MurAc(oyl-L-Ala-D-gamma-Glu-L-Lys-D-Ala-D-Ala)-diphospho-undecaprenol => Undecaprenyl-diphospho-N-acetylmuramoyl-(N-acetylglucosamine)-L-alanyl-gamma-D-glutamyl-L-lysyl-D-alanyl-D-alanine. MurAc(oyl-L-Ala-D-gamma-Glu-L-Lys-D-Ala-D-Ala)-diphospho-undecaprenol + UDP-N-acetyl-alpha-D-glucosamine <=> Undecaprenyl-diphospho-N-acetylmuramoyl-(N-acetylglucosamine)-L-alanyl-gamma-D-glutamyl-L-lysyl-D-alanyl-D-alanine + UDP (R05662, EC 2.4.1.227). Catalysed by UDP-N-acetylglucosamine--N-acetylmuramyl-(pentapeptide) pyrophosphoryl-undecaprenol N-acetylglucosamine transferase: murG (DCO17_00870).
  UDP-N-acetylmuramoyl-L-alanyl-D-glutamate => UDP-N-acetylmuramoyl-L-alanyl-gamma-D-glutamyl-meso-2,6-diaminopimelate. ATP + UDP-N-acetylmuramoyl-L-alanyl-D-glutamate + meso-2,6-Diaminoheptanedioate <=> ADP + Orthophosphate + UDP-N-acetylmuramoyl-L-alanyl-gamma-D-glutamyl-meso-2,6-diaminopimelate (R02788, EC 6.3.2.13). Catalysed by UDP-N-acetylmuramoyl-L-alanyl-D-glutamate--2,6-diaminopimelate ligase: DCO17_00845.
  UDP-N-acetylmuramoyl-L-alanyl-gamma-D-glutamyl-meso-2,6-diaminopimelate + D-Alanyl-D-alanine => UDP-N-acetylmuramoyl-L-alanyl-D-glutamyl-6-carboxy-L-lysyl-D-alanyl-D-alanine. ATP + UDP-N-acetylmuramoyl-L-alanyl-gamma-D-glutamyl-meso-2,6-diaminopimelate + D-Alanyl-D-alanine <=> ADP + Orthophosphate + UDP-N-acetylmuramoyl-L-alanyl-D-glutamyl-6-carboxy-L-lysyl-D-alanyl-D-alanine (R04617, EC 6.3.2.10). Catalysed by UDP-N-acetylmuramoyl-tripeptide--D-alanyl-D-alanine ligase: DCO17_00850.
  UDP-N-acetylmuramoyl-L-alanyl-D-glutamyl-6-carboxy-L-lysyl-D-alanyl-D-alanine + di-trans,poly-cis-Undecaprenyl phosphate => Undecaprenyl-diphospho-N-acetylmuramoyl-L-alanyl-D-glutamyl-meso-2,6-diaminopimeloyl-D-alanyl-D-alanine. UDP-N-acetylmuramoyl-L-alanyl-D-glutamyl-6-carboxy-L-lysyl-D-alanyl-D-alanine + di-trans,poly-cis-Undecaprenyl phosphate <=> UMP + Undecaprenyl-diphospho-N-acetylmuramoyl-L-alanyl-D-glutamyl-meso-2,6-diaminopimeloyl-D-alanyl-D-alanine (R05630, EC 2.7.8.13). Catalysed by phospho-N-acetylmuramoyl-pentapeptide-transferase: DCO17_00855.
  Undecaprenyl-diphospho-N-acetylmuramoyl-L-alanyl-D-glutamyl-meso-2,6-diaminopimeloyl-D-alanyl-D-alanine => Undecaprenyl-diphospho-N-acetylmuramoyl-(N-acetylglucosamine)-L-alanyl-D-glutamyl-meso-2,6-diaminopimeloyl-D-alanyl-D-alanine. Undecaprenyl-diphospho-N-acetylmuramoyl-L-alanyl-D-glutamyl-meso-2,6-diaminopimeloyl-D-alanyl-D-alanine + UDP-N-acetyl-alpha-D-glucosamine <=> Undecaprenyl-diphospho-N-acetylmuramoyl-(N-acetylglucosamine)-L-alanyl-D-glutamyl-meso-2,6-diaminopimeloyl-D-alanyl-D-alanine + UDP (R05032, EC 2.4.1.227). Catalysed by UDP-N-acetylglucosamine--N-acetylmuramyl-(pentapeptide) pyrophosphoryl-undecaprenol N-acetylglucosamine transferase: murG.
  UDP-N-acetyl-3-(1-carboxyvinyl)-D-glucosamine => UDP-N-acetylmuramate. UDP-N-acetylmuramate + NADP+ <=> UDP-N-acetyl-3-(1-carboxyvinyl)-D-glucosamine + NADPH + H+ (R03192, EC 1.3.1.98). Catalysed by UDP-N-acetylmuramate dehydrogenase: DCO17_01505.
  D-Alanine <=> D-Alanyl-D-alanine. ATP + 2 D-Alanine <=> ADP + Orthophosphate + D-Alanyl-D-alanine (R01150, EC 6.3.2.4). Catalysed by D-alanine-D-alanine ligase: DCO17_00880.
  trans,trans-Farnesyl diphosphate => di-trans,poly-cis-Undecaprenyl diphosphate. trans,trans-Farnesyl diphosphate + 8 Isopentenyl diphosphate <=> di-trans,poly-cis-Undecaprenyl diphosphate + 8 Diphosphate (R06447, EC 2.5.1.31). Catalysed by undecaprenyl diphosphate synthase: DCO17_07545.
  di-trans,poly-cis-Undecaprenyl diphosphate => di-trans,poly-cis-Undecaprenyl phosphate. di-trans,poly-cis-Undecaprenyl diphosphate + H2O <=> di-trans,poly-cis-Undecaprenyl phosphate + Orthophosphate (R05627, EC 3.6.1.27). Catalysed by undecaprenyl-diphosphatase: DCO17_01335.

## Other genes on the map
  mtgA (DCO17_01130): monofunctional biosynthetic peptidoglycan transglycosylase [K03814; EC 2.4.99.28]
  DCO17_00500: penicillin-binding protein [K05366; EC 2.4.99.28, 3.4.16.4]
  mrdA (DCO17_10080): penicillin-binding protein 2 [K05515; EC 3.4.16.4]
  DCO17_00840: cell division protein [K03587; EC 3.4.16.4]
  dacB (DCO17_09040): D-alanyl-D-alanine carboxypeptidase/D-alanyl-D-alanine-endopeptidase [K07259; EC 3.4.16.4, 3.4.21.-]
